Organism: Rotaria sordida. Proteins placed by automatic annotation (unreviewed entries).

Member: diacylglycerol O-acyltransferase (EC 2.3.1.20); long-chain-alcohol O-fatty-acyltransferase (EC 2.3.1.75). Genes: JXQ802_LOCUS28813 (A0A815CS54), JXQ802_LOCUS28790 (A0A815CSV5)
  an acyl-CoA + a 1,2-diacyl-sn-glycerol = a triacyl-sn-glycerol + CoA [RHEA:10868]
  a long chain fatty alcohol + a fatty acyl-CoA = a long-chain alcohol wax ester + CoA [RHEA:38443]

Pathway: triacylglycerol biosynthesis (glycerolipid metabolism) in Rotaria sordida.
